Organism: Phyllostachys edulis
Source: MapMan bin assignment (PLAZA 5.0)

Subgroup 1 (11):
PH02Gene31917, PH02Gene39947, PH02Gene01254, PH02Gene09089, PH02Gene45866, PH02Gene17689, PH02Gene37282, PH02Gene21535, PH02Gene07542, PH02Gene48597, PH02Gene05953

Subgroup 2 (5):
PH02Gene08519, PH02Gene24401, PH02Gene24402, PH02Gene25362, PH02Gene47934

Subgroup 3 (3):
PH02Gene20954, PH02Gene20955, PH02Gene40339

MapMan bin: Protein homeostasis > protein quality control > Hsp90 chaperone system
Identifier: 19.1.6
Parent bin: Protein homeostasis > protein quality control
Child terms with annotated genes: Protein homeostasis > protein quality control > Hsp90 chaperone system > chaperone (Hsp90) (11); Protein homeostasis > protein quality control > Hsp90 chaperone system > Hsp90-co-chaperone (P23) (5); Protein homeostasis > protein quality control > Hsp90 chaperone system > Hsp90-co-chaperone (SGT1) (3)
